RNA processing > RNA modification > tRNA methylation > tRNA guanosine-methyltransferase (TRM5)
Anthoceros agrestis, MapMan bin assignment (PLAZA 5.0)

Identifier: 16.5.7.10
Parent bin: RNA processing > RNA modification > tRNA methylation

Genes assigned to this bin (3):
- AagrBONN_evm.TU.Sc2ySwM_228.4718
- AagrBONN_evm.TU.Sc2ySwM_344.2815
- AagrBONN_evm.TU.Sc2ySwM_362.1470
